L-homocysteine biosynthesis in Nitrosomonas supralitoralis

Class: Amino-acid biosynthesis. Proteins placed by automatic annotation (unreviewed entries).

Sub-pathway: L-homocysteine from S-adenosyl-L-homocysteine
Step 1 of 1: adenosylhomocysteinase (EC 3.13.2.1). Genes: ahcY (C7H79_02615, A0A2P7NYE2)
  S-adenosyl-L-homocysteine + H2O = L-homocysteine + adenosine [RHEA:21708]
